CELF6
Organism: Homo sapiens
Evidence: text mining, prediction, high-throughput screens or automatic expansion of pathway diagrams; not curated as such by hand
Identifier: Q96J87
Protein name: CUGBP Elav-like family member 6

Text-mined or predicted regulation:
- Transcription factors without a cited paper, each regulates transcription of CELF6: CTCF, E2F1, EGR1, HNF4A, TFAP2C [PAZAR, DoRothEA confidence D]; FOS [HOCOMOCO, PAZAR, DoRothEA confidence C]; REST [ENCODE-proximal]